# Protein biosynthesis > mRNA quality control > NMD Nonsense-Mediated Decay > co-effector protein (UPF2)

Organism: Lonicera japonica
Source: MapMan bin assignment (PLAZA 5.0)

Genes assigned to this bin (1):
- Lj8C94T13

Identifier: 17.3.2.4
Parent bin: Protein biosynthesis > mRNA quality control > NMD Nonsense-Mediated Decay
